Growth and developmental processes

Organism: Papaver somniferum
Source: Plant Reactome R-PSO-9030769; GO: developmental process (GO:0032502)

Inferred computationally, by protein orthology, from the curated rice pathway; names of forms and residue numbers follow that pathway's proteins.

Contains the pathways:
- Reproductive structure development
- Vegetative structure development

Participating genes (sub-pathways included) (240): C5167_006382, C5167_012175, C5167_016997, C5167_031691, C5167_033704, C5167_033921, C5167_034022, C5167_044214, C5167_045170, C5167_048584, LOC113271531, LOC113271552, LOC113271585, LOC113273653, LOC113273656, LOC113273660, LOC113273687, LOC113274836, LOC113275028, LOC113275483, LOC113275538, LOC113275540, LOC113275578, LOC113275698, LOC113275755, LOC113275895, LOC113276104, LOC113276595, LOC113277189, LOC113277552, LOC113278808, LOC113278810, LOC113278814, LOC113279496, LOC113280939, LOC113281130, LOC113281163, LOC113281353, LOC113281563, LOC113281656, LOC113281702, LOC113281852, LOC113281911, LOC113281985, LOC113282039, LOC113282072, LOC113282073, LOC113282135, LOC113283257, LOC113283474, LOC113283531, LOC113284055, LOC113284151, LOC113284458, LOC113287243, LOC113287256, LOC113287358, LOC113287420, LOC113287947, LOC113288204, LOC113288319, LOC113288445, LOC113288675, LOC113288684, LOC113288948, LOC113289144, LOC113289433, LOC113289557, LOC113289581, LOC113289803, LOC113289913, LOC113290113, LOC113290973, LOC113292862, LOC113293514, LOC113294181, LOC113294579, LOC113294733, LOC113294999, LOC113295249, LOC113295692, LOC113295925, LOC113296949, LOC113297004, LOC113297013, LOC113297360, LOC113297448, LOC113297570, LOC113297595, LOC113297736, LOC113298159, LOC113298369, LOC113298600, LOC113299017, LOC113299246, LOC113299400, LOC113299639, LOC113299684, LOC113300227, LOC113300529, LOC113301319, LOC113301374, LOC113301600, LOC113301669, LOC113301738, LOC113301790, LOC113301871, LOC113302108, LOC113302189, LOC113302530, LOC113302642, LOC113302703, LOC113302706, LOC113303220, LOC113303234, LOC113303482, LOC113303543, LOC113304587, LOC113304592, LOC113304621, LOC113305131, LOC113306684, LOC113306858, LOC113308742, LOC113308994, LOC113309309, LOC113309409, LOC113309413, LOC113309532, LOC113309623, LOC113309736, LOC113309777, LOC113309799, LOC113310163, LOC113310356, LOC113310429, LOC113310624, LOC113310749, LOC113310782, LOC113310984, LOC113313200, LOC113313349, LOC113313812, LOC113313953, LOC113314015, LOC113314245, LOC113314288, LOC113315095, LOC113316039, LOC113316402, LOC113316832, LOC113317500, LOC113317801, LOC113318007, LOC113318039, LOC113318143, LOC113318329, LOC113318441, LOC113318488, LOC113318740, LOC113319001, LOC113319029, LOC113319127, LOC113319287, LOC113319567, LOC113320454, LOC113320722, LOC113320943, LOC113321047, LOC113321307, LOC113321352, LOC113321798, LOC113321862, LOC113321929, LOC113321964, LOC113322211, LOC113322341, LOC113322349, LOC113322535, LOC113322708, LOC113322796, LOC113322995, LOC113323050, LOC113323658, LOC113346671, LOC113346696, LOC113346708, LOC113346782, LOC113346901, LOC113347303, LOC113347719, LOC113347965, LOC113348136, LOC113348412, LOC113348497, LOC113348502, LOC113348707, LOC113348757, LOC113348775, LOC113348804, LOC113348957, LOC113349131, LOC113349231, LOC113349320, LOC113349395, LOC113349586, LOC113349680, LOC113349688, LOC113349764, LOC113349901, LOC113349903, LOC113349967, LOC113350248, LOC113350451, LOC113350881, LOC113353015, LOC113353538, LOC113353643, LOC113354051, LOC113355412, LOC113355598, LOC113356049, LOC113356190, LOC113356284, LOC113356715, LOC113356899, LOC113356982, LOC113357078, LOC113357152, LOC113357440, LOC113357453, LOC113357536, LOC113357568, LOC113357651, LOC113358222, LOC113358361, LOC113358420, LOC113362031, LOC113362761, LOC113362800